DUMP biosynthesis in Polynucleobacter aenigmaticus

Class: Pyrimidine metabolism. Proteins placed by automatic annotation (unreviewed entries).

Sub-pathway: dUMP from dCTP (dUTP route)
Step 1 of 2: dCTP deaminase (EC 3.5.4.13). Genes: dcd (CBI30_02940, A0A254Q3L5)
  dCTP + H2O + H(+) = dUTP + NH4(+) [RHEA:22680]
Step 2 of 2: dUTP diphosphatase (EC 3.6.1.23). Genes: dut (CBI30_00285, A0A254Q1S1)
  dUTP + H2O = dUMP + diphosphate + H(+) [RHEA:10248]
